Folate biosynthesis in Nitrobacter winogradskyi Nb 255
Subsystem of EMBL GEMs Nitrobacter winogradskyi Nb 255, a genome-scale metabolic model of Nitrobacter winogradskyi Nb 255. It holds 3 reactions and 1 gene.
The model file names no subsystems; reactions are grouped by the subsystem or pathway that their identifiers have in BiGG, VMH, KEGG or MetaCyc, so a group may be only a fragment of its pathway.

1. Dihydroneopterin aldolase
   Dihydroneopterin → Glycolaldehyde + 2 Amino 4 hydroxy 6 hydroxymethyl 7 8 dihydropteridine  (cytosol)

2. Dihydropteroate synthase
   4-Aminobenzoate + 2 Amino 4 hydroxy 6 hydroxymethyl 7 8 dihydropteridine → Dihydropteroate + H2O  (cytosol)
   Genes: WP_011315455.1

3. PABB, EC 2.6.1.85
   Chorismate + Ammonium → 4-amino-4-deoxychorismate + H2O  (cytosol)